Regulon: Manes.17G062000 targets
Species: Manihot esculenta
Database: PlantRegMap
Method: promoter motif matches that lie in conserved elements or pass the FunTFBS conservation filter

Targets with a functional binding site (FunTFBS) (22):
Manes.02G224500, Manes.08G082200, Manes.02G002600, Manes.07G008000, Manes.11G034600, Manes.11G063700, Manes.13G052100, Manes.05G015700, Manes.02G111300, Manes.15G143700, Manes.01G144000, Manes.10G023900, Manes.02G126200, Manes.17G008300, Manes.05G185700, Manes.06G125800, Manes.12G038500, Manes.01G059400, Manes.08G055800, Manes.10G086600, Manes.15G075400, Manes.10G021100

Targets with a motif in a conserved element (80):
Manes.08G108100, Manes.14G055300, Manes.17G107800, Manes.18G073800, Manes.02G127500, Manes.10G117400, Manes.15G032900, Manes.02G096700, Manes.13G009400, Manes.S093300, Manes.11G016000, Manes.02G180600, Manes.18G017600, Manes.14G097100, Manes.16G002100, Manes.06G120300, Manes.18G087100, Manes.01G044600, Manes.06G041200, Manes.07G064800, Manes.02G004300, Manes.12G065300, Manes.04G108500, Manes.06G127800, Manes.07G073100,
Manes.01G022000, Manes.18G021500, Manes.06G076600, Manes.04G075500, Manes.09G033500, Manes.03G173200, Manes.10G111200, Manes.05G008300, Manes.10G135400, Manes.01G046900, Manes.01G071700, Manes.15G020700, Manes.06G128500, Manes.10G074000, Manes.14G100500, Manes.07G011600, Manes.13G050100, Manes.16G087800, Manes.01G216600, Manes.11G116900, Manes.02G102400, Manes.03G081200, Manes.06G072600, Manes.08G045400, Manes.16G134600,
Manes.02G136200, Manes.10G040100, Manes.07G106300, Manes.10G024600, Manes.18G077900, Manes.01G122900, Manes.12G151100, Manes.03G128200, Manes.17G041900, Manes.13G098100, Manes.04G138600, Manes.05G154800, Manes.05G033500, Manes.11G131400, Manes.08G045300, Manes.16G021100, Manes.10G059600, Manes.09G129800, Manes.01G120000, Manes.06G112700, Manes.10G073600, Manes.15G184800, Manes.03G128300, Manes.S022500, Manes.16G027600,
Manes.14G019900, Manes.15G053900, Manes.01G153400, Manes.08G108900, Manes.17G001300
